Aminoacyl-tRNA synthetases in Salinarchaeum Harcht-Bsk1

Genome GCF_000403645.1 (Euryarchaeota); 21 of 26 orthologous groups present.

- AlaS, Alanyl-tRNA synthetase (COG0013; EC 6.1.1.7): L593_RS08480 (WP_020446543.1, 926 aa)
- AsnS, Aspartyl/asparaginyl-tRNA synthetase (COG0017; EC 6.1.1.22): L593_RS04105 (WP_020445672.1, 434 aa)
- ArgS, Arginyl-tRNA synthetase (COG0018; EC 6.1.1.19): L593_RS05995 (WP_020446045.1, 605 aa)
- CysS, Cysteinyl-tRNA synthetase (COG0215; EC 6.1.1.16): L593_RS15170 (WP_020447861.1, 492 aa)
- GatA, Asp-tRNAAsn/Glu-tRNAGln amidotransferase A subunit or related amidase (COG0154; EC 6.3.5.7): L593_RS09575 (WP_020446762.1, 493 aa), L593_RS14690 (WP_020447765.1, 422 aa)
- GatB, Asp-tRNAAsn/Glu-tRNAGln amidotransferase B subunit (COG0064): L593_RS04030 (WP_020445657.1, 501 aa)
- GatC, Asp-tRNAAsn/Glu-tRNAGln amidotransferase C subunit (COG0721): L593_RS14685 (WP_049894202.1, 92 aa)
- GRS1, Glycyl-tRNA synthetase (COG0423; EC 6.1.1.14): L593_RS05560 (WP_020445960.1, 605 aa)
- HisS, Histidyl-tRNA synthetase (COG0124; EC 6.1.1.21): L593_RS10005 (WP_020446846.1, 438 aa)
- IleS, Isoleucyl-tRNA synthetase (COG0060; EC 6.1.1.5): L593_RS07270 (WP_020446297.1, 1092 aa)
- LeuS, Leucyl-tRNA synthetase (COG0495; EC 6.1.1.4): L593_RS03335 (WP_020445514.1, 925 aa), L593_RS08105 (WP_020446466.1, 912 aa)
- LysS, Lysyl-tRNA synthetase (class I) (COG1384; EC 6.1.1.6): L593_RS03915 (WP_020445633.1, 617 aa)
- MetG, Methionyl-tRNA synthetase (COG0143; EC 6.1.1.10): L593_RS09585 (WP_020446764.1, 732 aa)
- PheS, Phenylalanyl-tRNA synthetase alpha subunit (COG0016; EC 6.1.1.20): L593_RS08560 (WP_020446559.1, 560 aa)
- PheT, Phenylalanyl-tRNA synthetase beta subunit (COG0072; EC 6.1.1.20): L593_RS08555 (WP_020446558.1, 620 aa)
- ProS, Prolyl-tRNA synthetase (COG0442; EC 6.1.1.15): L593_RS09365 (WP_020446720.1, 486 aa)
- SerS, Seryl-tRNA synthetase (COG0172; EC 6.1.1.11): L593_RS14015 (WP_020447632.1, 460 aa)
- TrpS, Tryptophanyl-tRNA synthetase (COG0180; EC 6.1.1.2): L593_RS08140 (WP_020446473.1, 344 aa), L593_RS08580 (WP_020446563.1, 568 aa)
- TyrS, Tyrosyl-tRNA synthetase (COG0162; EC 6.1.1.1): L593_RS13485 (WP_020447530.1, 331 aa)
- ThrS, Threonyl-tRNA synthetase (COG0441; EC 6.1.1.3): L593_RS13045 (WP_020447441.1, 648 aa)
- ValS, Valyl-tRNA synthetase (COG0525; EC 6.1.1.9): L593_RS14045 (WP_020447638.1, 975 aa)
Not found in this genome: AspS (COG0173), GlyS (COG0751), GlyQ (COG0752), LysU (COG1190), SepRS (COG2024)
